Caffeine metabolism - Sinocyclocheilus rhinocerous
KEGG pathway srx00232
Organism: Sinocyclocheilus rhinocerous (Eukaryotes > Animals > Fishes > Cypriniformes)
Derived from the reference map by orthology, which does not show that the pathway is active here.
Class: Metabolism > Biosynthesis of other secondary metabolites

## Reactions
* 1-Methylxanthine => 1-Methyluric acid. 1-Methylxanthine + H2O + Oxygen <=> 1-Methyluric acid + Hydrogen peroxide (R07942, EC 1.17.3.2). Catalysed by xanthine dehydrogenase/oxidase: 107733164, 107752765.
* 1,3,7-Trimethyluric acid => 3,6,8-Trimethylallantoin. 1,3,7-Trimethyluric acid + Oxygen + 2 H2O <=> 3,6,8-Trimethylallantoin + CO2 + Hydrogen peroxide (R07981, EC 1.7.3.3). Catalysed by urate oxidase: 107742901.
* 1,7-Dimethylxanthine <=> 5-Acetylamino-6-formylamino-3-methyluracil (R07940, EC 2.3.1.5). Catalysed by arylamine N-acetyltransferase: 107715136, 107722424, 107738535.
* 1,7-Dimethylxanthine => 1,7-Dimethyluric acid. 1,7-Dimethylxanthine + Oxygen + H2O <=> 1,7-Dimethyluric acid + Hydrogen peroxide (R07977, EC 1.17.3.2). Catalysed by xanthine dehydrogenase/oxidase: 107733164, 107752765.
* Theobromine => 3,7-Dimethyluric acid. Theobromine + H2O + Oxygen <=> 3,7-Dimethyluric acid + Hydrogen peroxide (R07978, EC 1.17.3.2). Catalysed by xanthine dehydrogenase/oxidase: 107733164, 107752765.
* 7-Methylxanthine => 7-Methyluric acid. 7-Methylxanthine + Oxygen + H2O <=> 7-Methyluric acid + Hydrogen peroxide (R07979, EC 1.17.3.2). Catalysed by xanthine dehydrogenase/oxidase: 107733164, 107752765.
